One subsystem of Path2Models BMID000000142220, a genome-scale metabolic model of Octadecabacter antarcticus 307: 11 reactions and 18 genes.
The model assigns no subsystems; reactions are grouped by the KEGG pathway of their KEGG reaction, so a group may be only a fragment of its pathway. Arrows are two-way because the pipeline did not curate directions.

reaction | equation | compartment | EC | gene rule | PMID
(S)-3-Hydroxybutanoyl-CoA hydro-lyase | H2O + crotonoyl-CoA(4-) ⇌ (S)-3-hydroxybutanoyl-CoA(4-) | intracellular | 4.2.1.-, 4.2.1.116, 4.2.1.17, 4.2.1.55 | OAN307_c36930 or OAN307_c48770 | -
(S)-3-Hydroxybutanoyl-CoA:NAD+ oxidoreductase | H(+) + NADH(2-) + acetoacetyl-CoA(4-) ⇌ (S)-3-hydroxybutanoyl-CoA(4-) + NAD(+) | intracellular | 1.1.1.157, 1.1.1.211, 1.1.1.35 | OAN307_c36930 or OAN307_c03190 | -
2-oxoadipate dehydrogenase complex | CoA + 2-oxoadipate(2-) + NAD(+) ⇌ NADH(2-) + CO(2) + glutaryl-CoA(5-) | intracellular | 1.2.1.52, 1.2.4.2, 1.8.1.4, 2.3.1.61 | OAN307_c41600 | -
Glutaryl-CoA:(acceptor) 2,3-oxidoreductase (decarboxylating) | CO(2) + crotonoyl-CoA(4-) + a reduced electron-transfer flavoprotein ⇌ Electron-transferring flavoprotein + glutaryl-CoA(5-) | intracellular | 1.3.8.6, 1.3.99.7 | OAN307_c21520 or OAN307_c23040 or OAN307_c36170 | -
Acetyl-CoA:acetyl-CoA C-acetyltransferase | CoA + acetoacetyl-CoA(4-) ⇌ 2 acetyl-CoA(4-) | intracellular | 2.3.1.16, 2.3.1.9 | OAN307_c01600 or OAN307_c07960 or OAN307_c33950 or OAN307_c36920 or OAN307_c47790 | -
L-Kynurenine hydrolase | H2O + L-kynurenine zwitterion ⇌ H(+) + anthranilate + L-alanine zwitterion | intracellular | 3.7.1.3 | OAN307_c07020 | -
Formylkynurenine hydrolase | H(+) + N-formylanthranilate + L-alanine zwitterion ⇌ N-formyl-L-kynurenine zwitterion + H2O | intracellular | 3.7.1.3 | OAN307_c07020 | -
L-tryptophan:oxygen 2,3-oxidoreductase (decyclizing) | dioxygen + L-tryptophan zwitterion ⇌ N-formyl-L-kynurenine zwitterion | intracellular | 1.13.11.11, 1.13.11.52 | OAN307_c38770 | -
3-Hydroxy-L-kynurenine hydrolase | H2O + 3-hydroxy-L-kynurenine zwitterion ⇌ H(+) + L-alanine zwitterion + 3-hydroxyanthranilate | intracellular | 3.7.1.3 | OAN307_c07020 | -
R02670 | 2 H(+) + 2 hydrogen peroxide + 2 superoxide + Cinnavalininate ⇌ 2 3-hydroxyanthranilate + 4 dioxygen | intracellular | 1.11.1.21, 1.11.1.6 | OAN307_c13670 or OAN307_c24530 | -
Indole-3-acetamide hydro-lyase | indole-3-acetamide ⇌ indole-3-acetonitrile + H2O | intracellular | 4.2.1.84 | OAN307_c21750 or OAN307_c21760 | -

Genes: OAN307_c36930, OAN307_c03190, OAN307_c48770, OAN307_c01600, OAN307_c07960, OAN307_c33950, OAN307_c36920, OAN307_c47790, OAN307_c21520, OAN307_c23040, OAN307_c36170, OAN307_c41600, OAN307_c07020, OAN307_c38770, OAN307_c21750, OAN307_c21760, OAN307_c13670, OAN307_c24530

Subsystem: Tryptophan metabolism